# Secondary metabolism > terpenoids > cycloartenol biosynthesis

Organism: Oryza sativa ssp. indica
Source: MapMan bin assignment (PLAZA 5.0)

Secondary metabolism > terpenoids > cycloartenol biosynthesis > squalene synthase (2):
- OsR498G0713702900.01
- OsR498G0307233300.01

Secondary metabolism > terpenoids > cycloartenol biosynthesis > squalene epoxidase (2):
OsR498G0305514600.01, OsR498G0305514800.01

Secondary metabolism > terpenoids > cycloartenol biosynthesis > cycloartenol synthase (1):
OsR498G0202937000.01

Identifier: 9.1.5
Parent bin: Secondary metabolism > terpenoids
Child terms with annotated genes: Secondary metabolism > terpenoids > cycloartenol biosynthesis > squalene synthase (2); Secondary metabolism > terpenoids > cycloartenol biosynthesis > squalene epoxidase (2); Secondary metabolism > terpenoids > cycloartenol biosynthesis > cycloartenol synthase (1)
